One subsystem of Chlorella Ohadii GEM (fayazsoleymani/c_ohadii_GEM), a genome-scale metabolic model of Chlorella ohadii: 3 reactions and 3 genes.

1. Glc1Man9GlcNAc2 alpha-1,3-glucosidase, EC 3.2.1.207
   GlcMan9GlcNAc2-proteins + H2O => alpha-D-glucopyranose + Man9GlcNAc2-proteins  (extracellular)
   Genes: KAI7840008.1 and KAI7844693.1

2. Glc3Man9GlcNAc2 alpha-1,2-glucosidase;mannosyl-oligosaccharide alpha-1,2-glucosidase, EC 3.2.1.106
   H2O + CPD-18077 => Glc2Man9GlcNAc2-proteins + beta-D-glucopyranose  (extracellular)
   Genes: KAI7842274.1

3. Glc2Man9GlcNAc2 alpha-1,3-glucosidase_endoplasmicReticulum, EC 3.2.1.207
   H2O + Glc2Man9GlcNAc2-proteins => alpha-D-glucopyranose + GlcMan9GlcNAc2-proteins  (endoplasmicReticulum)
   Genes: KAI7840008.1 and KAI7844693.1

Subsystem: protein N-glycosylation processing phase (yeast)